L-arginine biosynthesis in Vreelandella sedimenti

Class: Amino-acid biosynthesis. Proteins placed by automatic annotation (unreviewed entries).

Sub-pathway: N(2)-acetyl-L-ornithine from L-glutamate
Step 1 of 4: amino-acid N-acetyltransferase (EC 2.3.1.1). Genes: argA (HZU72_14270, A0A7Z0SQJ1)
  L-glutamate + acetyl-CoA = N-acetyl-L-glutamate + CoA + H(+) [RHEA:24292]
Step 1 of 4: amino-acid N-acetyltransferase (EC 2.3.1.1); glutamate N-acetyltransferase (EC 2.3.1.35). Genes: argJ (HZU72_04730, A0A7Z0N5D7)
  L-glutamate + acetyl-CoA = N-acetyl-L-glutamate + CoA + H(+) [RHEA:24292]
  N(2)-acetyl-L-ornithine + L-glutamate = N-acetyl-L-glutamate + L-ornithine [RHEA:15349]
Step 2 of 4: acetylglutamate kinase (EC 2.7.2.8). Genes: argB (HZU72_09600, A0A7Z0SMC5)
  N-acetyl-L-glutamate + ATP = N-acetyl-L-glutamyl 5-phosphate + ADP [RHEA:14629]
Step 3 of 4: N-acetyl-gamma-glutamyl-phosphate reductase (EC 1.2.1.38). Genes: argC (HZU72_05225, A0A7Z0SNR4)
  N-acetyl-L-glutamate 5-semialdehyde + phosphate + NADP(+) = N-acetyl-L-glutamyl 5-phosphate + NADPH + H(+) [RHEA:21588]
Step 4 of 4: acetylornithine transaminase (EC 2.6.1.11). Genes: argD (HZU72_06485, A0A7Z0N622)
  N(2)-acetyl-L-ornithine + 2-oxoglutarate = N-acetyl-L-glutamate 5-semialdehyde + L-glutamate [RHEA:18049]

Sub-pathway: carbamoyl phosphate from bicarbonate
Step 1 of 1: carbamoyl-phosphate synthase (glutamine-hydrolyzing) (EC 6.3.5.5). Genes: carA (HZU72_02215, A0A7Z0SLK3)
  hydrogencarbonate + L-glutamine + 2 ATP + H2O = carbamoyl phosphate + L-glutamate + 2 ADP + phosphate + 2 H(+) [RHEA:18633]
  L-glutamine + H2O = L-glutamate + NH4(+) [RHEA:15889]
Step 1 of 1: carbamoyl-phosphate synthase (glutamine-hydrolyzing) (EC 6.3.5.5); carbamoyl-phosphate synthase (ammonia) (EC 6.3.4.16). Genes: carB (HZU72_02210, A0A7Z0SKD7)
  hydrogencarbonate + L-glutamine + 2 ATP + H2O = carbamoyl phosphate + L-glutamate + 2 ADP + phosphate + 2 H(+) [RHEA:18633]
  hydrogencarbonate + NH4(+) + 2 ATP = carbamoyl phosphate + 2 ADP + phosphate + 2 H(+) [RHEA:18029]

Sub-pathway: L-arginine from L-ornithine and carbamoyl phosphate
Step 2 of 3: argininosuccinate synthase (EC 6.3.4.5). Genes: argG (HZU72_10655, A0A7Z0N8I4)
  L-citrulline + L-aspartate + ATP = 2-(N(omega)-L-arginino)succinate + AMP + diphosphate + H(+) [RHEA:10932]
Step 3 of 3: argininosuccinate lyase (EC 4.3.2.1). Genes: argH (HZU72_06160, A0A7Z0N5I9)
  2-(N(omega)-L-arginino)succinate = fumarate + L-arginine [RHEA:24020]
